One subsystem of AGORA2 Alloprevotella rava F0323, a genome-scale metabolic model of Alloprevotella rava F0323, version 2.01: 87 reactions and 10 genes.

1. 1-tetradecanoyl-sn-glycerol 3-phosphate O-acyltransferase (n-C12:0), EC 2.3.1.51
   1-acyl-sn-glycerol 3-phosphate(2-) + Dodecanoyl-ACP (n-C12:0ACP) => acyl carrier protein + 1,2-didodecanoyl-sn-glycerol 3-phosphate  (cytosol)
   Genes: HMPREF9332_RS02640

2. 2-methylbutanoyl-CoA[acyl-carrier-protein] transferase, EC 2.3.1.180
   2-methylbutanoyl-CoA(4-) + acyl carrier protein <=> 2-methylbutanoyl-ACP,2-methylbutyryl-ACP + CoA  (cytosol)
   Genes: HMPREF9332_RS00345

3. 14-methyl-hexa-decanoyl-ACP[acyl-carrier-protein] transferase, EC 2.3.1.180
   14-methyl-hexa-decanoyl-ACP + CoA <=> acyl carrier protein + fa12coa,Anteiso-C17:0 CoA Anteisoheptadecanoyl-CoA  (cytosol)
   Genes: HMPREF9332_RS00345

4. 12-methyl-tetra-decanoyl-ACP[acyl-carrier-protein] transferase, EC 2.3.1.180
   12-methyl-tetra-decanoyl-ACP + CoA <=> acyl carrier protein + fa4coa,Anteiso-C15:0 CoA Anteisopentadecanoyl-CoA  (cytosol)
   Genes: HMPREF9332_RS00345

5. 2-methylpropionyl-CoA[acyl-carrier-protein] transferase, EC 2.3.1.180
   acyl carrier protein + isobutyryl-CoA(4-) <=> 2-methylpropionyl-ACP,isobutyryl-ACP + CoA  (cytosol)
   Genes: HMPREF9332_RS00345

6. 14-methyl-pentadecanoyl-ACP[acyl-carrier-protein] transferase, EC 2.3.1.180
   14-methyl-pentadecanoyl-ACP + CoA <=> acyl carrier protein + fa6coa,Iso-C16:0 CoA Isohexadecanoyl-CoA  (cytosol)
   Genes: HMPREF9332_RS00345

7. 15-methyl-hexa-decanoyl-ACP[acyl-carrier-protein] transferase, EC 2.3.1.180
   15-methyl-hexa-decanoyl-ACP + CoA <=> acyl carrier protein + fa11coa, Iso-C17:0 CoA Isoheptadecanoyl-CoA  (cytosol)
   Genes: HMPREF9332_RS00345

8. 13-methyl-tetra-decanoyl-ACP[acyl-carrier-protein] transferase, EC 2.3.1.180
   13-methyl-tetra-decanoyl-ACP + CoA <=> acyl carrier protein + fa3coa,Iso-C15:0 CoA Isopentadecanoyl-CoA  (cytosol)
   Genes: HMPREF9332_RS00345

9. 12-methyl-tridecanoyl-ACP[acyl-carrier-protein] transferase, EC 2.3.1.180
   12-methyl-tridecanoyl-ACP + CoA <=> acyl carrier protein + fa1coa,Iso-C14:0 CoA Isotetradecanoyl-CoA  (cytosol)
   Genes: HMPREF9332_RS00345

10. 3-methylbutanoyl-CoA[acyl-carrier-protein] transferase, EC 2.3.1.180
   acyl carrier protein + Isovaleryl-CoA <=> 3-methylbutanoyl-ACP,isovaleryl-ACP + CoA  (cytosol)
   Genes: HMPREF9332_RS00345

11. hexadecanoyl-ACP[acyl-carrier-protein] transferase, EC 2.3.1.180
   CoA + Palmitoyl-ACP (n-C16:0ACP) <=> acyl carrier protein + Palmitoyl-CoA (n-C16:0CoA)  (cytosol)
   Genes: HMPREF9332_RS00345

12. stearyl-ACP[acyl-carrier-protein] transferase, EC 2.3.1.180
   CoA + Octadecanoyl-ACP (n-C18:0ACP) <=> acyl carrier protein + Stearoyl-CoA (n-C18:0CoA)  (cytosol)
   Genes: HMPREF9332_RS00345

13. tetradecanoyl-ACP[acyl-carrier-protein] transferase, EC 2.3.1.180
   CoA + Myristoyl-ACP (n-C14:0ACP) <=> acyl carrier protein + Tetradecanoyl-CoA (n-C14:0CoA)  (cytosol)
   Genes: HMPREF9332_RS00345

14. myristoyl-1-acylglycerol-3-phosphate O-acyltransferase, EC 2.3.1.51
   1-tetradecanoyl-sn-glycerol 3-phosphate + Tetradecanoyl-CoA (n-C14:0CoA) => CoA + 1,2-ditetradecanoyl-sn-glycerol 3-phosphate  (cytosol)
   Genes: HMPREF9332_RS02640

15. CDP-diacylglycerol synthetase (n-C14:0), EC 2.7.7.41
   CTP + H+ + 1,2-ditetradecanoyl-sn-glycerol 3-phosphate => CDP-1,2-ditetradecanoylglycerol + Diphosphate  (cytosol)
   Genes: HMPREF9332_RS04745

16. Phosphatidylserine syntase (n-C14:0), EC 2.7.8.8
   CDP-1,2-ditetradecanoylglycerol + L-serine => CMP + H+ + phosphatidylserine (ditetradecanoyl, n-C14:0)  (cytosol)
   Genes: HMPREF9332_RS05220

17. Phosphatidylserine decarboxylase (n-C14:0), EC 4.1.1.65
   H+ + phosphatidylserine (ditetradecanoyl, n-C14:0) => CO2 + phosphatidylethanolamine (ditetradecanoyl, n-C14:0)  (cytosol)
   Genes: HMPREF9332_RS05215

18. stearoyl-1-acylglycerol-3-phosphate O-acyltransferase, EC 2.3.1.51
   1-octadecanoyl-sn-glycerol 3-phosphate + Stearoyl-CoA (n-C18:0CoA) => CoA + 1,2-dioctadecanoyl-sn-glycerol 3-phosphate  (cytosol)
   Genes: HMPREF9332_RS02640

19. cardiolipin hydrolase periplasm n C18 0
   H+ + 1,2-dioctadecanoyl-sn-glycerol 3-phosphate + Phosphatidylglycerol (dioctadecanoyl, n-C18:0) => cardiolipin (tetraoctadecanoyl, n-C18:0) + H2O  (cytosol)

20. stearoyl-cardiolipin synthase, EC 2.7.8.-
   2 Phosphatidylglycerol (dioctadecanoyl, n-C18:0) <=> cardiolipin (tetraoctadecanoyl, n-C18:0) + Glycerol  (cytosol)
   Genes: HMPREF9332_RS04960 or HMPREF9332_RS00655

21. myristoyl-cardiolipin synthase, EC 2.7.8.-
   2 Phosphatidylglycerol (ditetradecanoyl, n-C14:0) <=> cardiolipin (tetratetradecanoyl, n-C14:0) + Glycerol  (cytosol)
   Genes: HMPREF9332_RS04960 or HMPREF9332_RS00655

22. palmitoyl-cardiolipin synthase, EC 2.7.8.-
   2 Phosphatidylglycerol (dihexadecanoyl, n-C16:0) <=> cardiolipin (tetrahexadecanoyl, n-C16:0) + Glycerol  (cytosol)
   Genes: HMPREF9332_RS00655 or HMPREF9332_RS04960

23. anteisopentadecanoyl-cardiolipin synthase, EC 2.7.8.-
   2 Phosphatidylglycerol (12-methyl-tetradecanoyl, anteiso-C15) <=> cardiolipin (12-methyl-tetradecanoyl, anteiso-C15) + Glycerol  (cytosol)
   Genes: HMPREF9332_RS04960 or HMPREF9332_RS00655

24. anteisoheptadecanoyl-cardiolipin synthase, EC 2.7.8.-
   2 Phosphatidylglycerol (14-methyl-hexadecanoyl, anteiso-C17) <=> cardiolipin (14-methyl-hexadecanoyl, anteiso-C17) + Glycerol  (cytosol)
   Genes: HMPREF9332_RS00655 or HMPREF9332_RS04960

25. isotetradecanoyl-cardiolipin synthase, EC 2.7.8.-
   2 Phosphatidylglycerol (12-methyltridecanoyl, iso-C14) <=> cardiolipin (12-methyl-tridecanoyl, iso-C14) + Glycerol  (cytosol)
   Genes: HMPREF9332_RS04960 or HMPREF9332_RS00655

26. isopentadecanoyl-cardiolipin synthase, EC 2.7.8.-
   2 Phosphatidylglycerol (13-methyltetradecanoyl, iso-C15) <=> cardiolipin (13-methyl-tetradecanoyl, iso-C15) + Glycerol  (cytosol)
   Genes: HMPREF9332_RS00655 or HMPREF9332_RS04960

27. isohexadecanoyl-cardiolipin synthase, EC 2.7.8.-
   2 Phosphatidylglycerol (14-methylpentadecanoyl, iso-C16) <=> cardiolipin (14-methyl-pentadecanoyl, iso-C16) + Glycerol  (cytosol)
   Genes: HMPREF9332_RS00655 or HMPREF9332_RS04960

28. isoheptadecanoyl-cardiolipin synthase, EC 2.7.8.-
   2 Phosphatidylglycerol (15-methyl-hexadecanoyl, iso-C17) <=> cardiolipin (15-methyl-hexadecanoyl, iso-C17) + Glycerol  (cytosol)
   Genes: HMPREF9332_RS04960 or HMPREF9332_RS00655

29. CDP-diacylglycerol synthetase (n-C18:0), EC 2.7.7.41
   CTP + H+ + 1,2-dioctadecanoyl-sn-glycerol 3-phosphate => CDP-1,2-dioctadecanoylglycerol + Diphosphate  (cytosol)
   Genes: HMPREF9332_RS04745

30. Phosphatidylserine syntase (n-C18:0), EC 2.7.8.8
   CDP-1,2-dioctadecanoylglycerol + L-serine => CMP + H+ + phosphatidylserine (dioctadecanoyl, n-C18:0)  (cytosol)
   Genes: HMPREF9332_RS05220

31. Phosphatidylserine decarboxylase (n-C18:0), EC 4.1.1.65
   H+ + phosphatidylserine (dioctadecanoyl, n-C18:0) => CO2 + phosphatidylethanolamine (dioctadecanoyl, n-C18:0)  (cytosol)
   Genes: HMPREF9332_RS05215

32. palmitoyl-1-acylglycerol-3-phosphate O-acyltransferase, EC 2.3.1.51
   1-hexadecanoyl-sn-glycerol 3-phosphate + Palmitoyl-CoA (n-C16:0CoA) => CoA + 1,2-dihexadecanoyl-sn-glycerol 3-phosphate  (cytosol)
   Genes: HMPREF9332_RS02640

33. CDP-diacylglycerol synthetase (n-C16:0), EC 2.7.7.41
   CTP + H+ + 1,2-dihexadecanoyl-sn-glycerol 3-phosphate => CDP-1,2-dihexadecanoylglycerol + Diphosphate  (cytosol)
   Genes: HMPREF9332_RS04745

34. Phosphatidylserine syntase (n-C16:0), EC 2.7.8.8
   CDP-1,2-dihexadecanoylglycerol + L-serine => CMP + H+ + phosphatidylserine (dihexadecanoyl, n-C16:0)  (cytosol)
   Genes: HMPREF9332_RS05220

35. Phosphatidylserine decarboxylase (n-C16:0), EC 4.1.1.65
   H+ + phosphatidylserine (dihexadecanoyl, n-C16:0) => CO2 + phosphatidylethanolamine (dihexadecanoyl, n-C16:0)  (cytosol)
   Genes: HMPREF9332_RS05215

36. isotetradecanoyl-1-acylglycerol-3-phosphate O-acyltransferase, EC 2.3.1.51
   1-isotetradecanoyl-sn-glycerol 3-phosphate (12-methyl-tridecanoyl, iso-C14) + fa1coa,Iso-C14:0 CoA Isotetradecanoyl-CoA => CoA + H+ + 1,2-diisotetradecanoyl-sn-glycerol 3-phosphate (12-methyl-tridecanoyl, iso-C14)  (cytosol)
   Genes: HMPREF9332_RS02640

37. isotetradecanoyl-phosphatidate cytidylyltransferase, EC 2.7.7.41
   CTP + H+ + 1,2-diisotetradecanoyl-sn-glycerol 3-phosphate (12-methyl-tridecanoyl, iso-C14) => CDP-1,2-diisotetradecanoylglycerol (12-methyl-tridecanoyl, iso-C14) + Diphosphate  (cytosol)
   Genes: HMPREF9332_RS04745

38. isotetradecanoyl-CDPdiacylglycerol-serine O-phosphatidyltransferase, EC 2.7.8.8
   CDP-1,2-diisotetradecanoylglycerol (12-methyl-tridecanoyl, iso-C14) + L-serine => CMP + H+ + Phosphatidylserine (12-methyl-tridecanoyl, iso-C14)  (cytosol)
   Genes: HMPREF9332_RS05220

39. isotetradecanoyl-phosphatidylserine decarboxylase, EC 4.1.1.65
   H+ + Phosphatidylserine (12-methyl-tridecanoyl, iso-C14) => CO2 + Phosphatidylethanolamine (12-methyl-tridecanoyl, iso-C14)  (cytosol)
   Genes: HMPREF9332_RS05215

40. isopentadecanoyl-1-acylglycerol-3-phosphate O-acyltransferase, EC 2.3.1.51
   1-isopentadecanoyl-sn-glycerol 3-phosphate (13-methyl-tetradecanoyl, iso-C15) + fa3coa,Iso-C15:0 CoA Isopentadecanoyl-CoA => CoA + H+ + 1,2-diisopentadecanoyl-sn-glycerol 3-phosphate (13-methyl-tetradecanoyl, iso-C15)  (cytosol)
   Genes: HMPREF9332_RS02640

41. isopentadecanoyl-phosphatidate cytidylyltransferase, EC 2.7.7.41
   CTP + H+ + 1,2-diisopentadecanoyl-sn-glycerol 3-phosphate (13-methyl-tetradecanoyl, iso-C15) => CDP-1,2-diisopentadecanoylglycerol (13-methyl-tetradecanoyl, iso-C15) + Diphosphate  (cytosol)
   Genes: HMPREF9332_RS04745

42. isopentadecanoyl-CDPdiacylglycerol-serine O-phosphatidyltransferase, EC 2.7.8.8
   CDP-1,2-diisopentadecanoylglycerol (13-methyl-tetradecanoyl, iso-C15) + L-serine => CMP + H+ + Phosphatidylserine (13-methyl-tetradecanoyl, iso-C15)  (cytosol)
   Genes: HMPREF9332_RS05220

43. isopentadecanoyl-phosphatidylserine decarboxylase, EC 4.1.1.65
   H+ + Phosphatidylserine (13-methyl-tetradecanoyl, iso-C15) => CO2 + Phosphatidylethanolamine (13-methyl-tetradecanoyl, iso-C15)  (cytosol)
   Genes: HMPREF9332_RS05215

44. isoheptadecanoyl-1-acylglycerol-3-phosphate O-acyltransferase, EC 2.3.1.51
   1-isoheptadecanoyl-sn-glycerol 3-phosphate (15-methyl-hexadecanoyl, iso-C17) + fa11coa, Iso-C17:0 CoA Isoheptadecanoyl-CoA => CoA + 1,2-diisoheptadecanoyl-sn-glycerol 3-phosphate (15-methyl-hexadecanoyl, iso-C17)  (cytosol)
   Genes: HMPREF9332_RS02640

45. isoheptadecanoyl-phosphatidate cytidylyltransferase, EC 2.7.7.41
   CTP + H+ + 1,2-diisoheptadecanoyl-sn-glycerol 3-phosphate (15-methyl-hexadecanoyl, iso-C17) => CDP-1,2-diisoheptadecanoylglycerol (15-methyl-hexadecanoyl, iso-C17) + Diphosphate  (cytosol)
   Genes: HMPREF9332_RS04745

46. isoheptadecanoyl-CDPdiacylglycerolsn-glycerol-3-phosphate 3-phosphatidyltransferase, EC 2.7.8.5
   CDP-1,2-diisoheptadecanoylglycerol (15-methyl-hexadecanoyl, iso-C17) + Glycerol 3-phosphate => CMP + H+ + Phosphatidylglycerophosphate (15-methyl-hexadecanoyl, iso-C17)  (cytosol)

47. isoheptadecanoyl-Phosphatidylglycerophosphate phosphohydrolase, EC 3.1.3.27
   H2O + Phosphatidylglycerophosphate (15-methyl-hexadecanoyl, iso-C17) => Phosphatidylglycerol (15-methyl-hexadecanoyl, iso-C17) + phosphate  (cytosol)

48. isoheptadecanoyl-CDPdiacylglycerol-serine O-phosphatidyltransferase, EC 2.7.8.8
   CDP-1,2-diisoheptadecanoylglycerol (15-methyl-hexadecanoyl, iso-C17) + L-serine => CMP + H+ + Phosphatidylserine (15-methyl-hexadecanoyl, iso-C17)  (cytosol)
   Genes: HMPREF9332_RS05220

49. isoheptadecanoyl-phosphatidylserine decarboxylase, EC 4.1.1.65
   H+ + Phosphatidylserine (15-methyl-hexadecanoyl, iso-C17) => CO2 + Phosphatidylethanolamine (15-methyl-hexadecanoyl, iso-C17)  (cytosol)
   Genes: HMPREF9332_RS05215

50. isoheptadecanoyl-glycerol-3-phosphate O-acyltransferase, EC 2.3.1.15
   Glycerol 3-phosphate + fa11coa, Iso-C17:0 CoA Isoheptadecanoyl-CoA => 1-isoheptadecanoyl-sn-glycerol 3-phosphate (15-methyl-hexadecanoyl, iso-C17) + CoA  (cytosol)

51. isohexadecanoyl-1-acylglycerol-3-phosphate O-acyltransferase, EC 2.3.1.51
   1-isohexadecanoyl-sn-glycerol 3-phosphate (14-methyl-pentadecanoyl, iso-C16) + fa6coa,Iso-C16:0 CoA Isohexadecanoyl-CoA => CoA + H+ + 1,2-diisohexadecanoyl-sn-glycerol 3-phosphate (14-methyl-pentadecanoyl, iso-C16)  (cytosol)
   Genes: HMPREF9332_RS02640

52. isohexadecanoyl-phosphatidate cytidylyltransferase, EC 2.7.7.41
   CTP + H+ + 1,2-diisohexadecanoyl-sn-glycerol 3-phosphate (14-methyl-pentadecanoyl, iso-C16) => CDP-1,2-diisohexadecanoylglycerol (14-methyl-pentadecanoyl, iso-C16) + Diphosphate  (cytosol)
   Genes: HMPREF9332_RS04745

53. isohexadecanoyl-CDPdiacylglycerol-serine O-phosphatidyltransferase, EC 2.7.8.8
   CDP-1,2-diisohexadecanoylglycerol (14-methyl-pentadecanoyl, iso-C16) + L-serine => CMP + H+ + Phosphatidylserine (14-methyl-pentadecanoyl, iso-C16)  (cytosol)
   Genes: HMPREF9332_RS05220

54. isohexadecanoyl-phosphatidylserine decarboxylase, EC 4.1.1.65
   H+ + Phosphatidylserine (14-methyl-pentadecanoyl, iso-C16) => CO2 + Phosphatidylethanolamine (14-methyl-pentadecanoyl, iso-C16)  (cytosol)
   Genes: HMPREF9332_RS05215

55. anteisopentadecanoyl-1-acylglycerol-3-phosphate O-acyltransferase, EC 2.3.1.51
   1-anteisopentadecanoyl-sn-glycerol 3-phosphate (12-methyl-tetradecanoyl, anteiso-C15) + fa4coa,Anteiso-C15:0 CoA Anteisopentadecanoyl-CoA => CoA + H+ + 1,2-dianteisopentadecanoyl-sn-glycerol 3-phosphate (12-methyl-tetradecanoyl, anteiso-C15)  (cytosol)
   Genes: HMPREF9332_RS02640

56. anteisopentadecanoyl-phosphatidate cytidylyltransferase, EC 2.7.7.41
   CTP + H+ + 1,2-dianteisopentadecanoyl-sn-glycerol 3-phosphate (12-methyl-tetradecanoyl, anteiso-C15) => CDP-1,2-dianteisopentadecanoylglycerol (12-methyl-tetradecanoyl, anteiso-C15) + Diphosphate  (cytosol)
   Genes: HMPREF9332_RS04745

57. anteisopentadecanoyl-CDPdiacylglycerol-serine O-phosphatidyltransferase, EC 2.7.8.8
   CDP-1,2-dianteisopentadecanoylglycerol (12-methyl-tetradecanoyl, anteiso-C15) + L-serine => CMP + H+ + Phosphatidylserine (12-methyl-tetradecanoyl, anteiso-C15)  (cytosol)
   Genes: HMPREF9332_RS05220

58. anteisopentadecanoyl-phosphatidylserine decarboxylase, EC 4.1.1.65
   H+ + Phosphatidylserine (12-methyl-tetradecanoyl, anteiso-C15) => CO2 + Phosphatidylethanolamine (12-methyl-tetradecanoyl, anteiso-C15)  (cytosol)
   Genes: HMPREF9332_RS05215

59. anteisoheptadecanoyl-1-acylglycerol-3-phosphate O-acyltransferase, EC 2.3.1.51
   1-anteisoheptadecanoyl-sn-glycerol 3-phosphate (14-methyl-hexadecanoyl, anteiso-C17) + fa12coa,Anteiso-C17:0 CoA Anteisoheptadecanoyl-CoA => CoA + 1,2-dianteisoheptadecanoyl-sn-glycerol 3-phosphate (14-methyl-hexadecanoyl, anteiso-C17)  (cytosol)
   Genes: HMPREF9332_RS02640

60. anteisoheptadecanoyl-phosphatidate cytidylyltransferase, EC 2.7.7.41
   CTP + H+ + 1,2-dianteisoheptadecanoyl-sn-glycerol 3-phosphate (14-methyl-hexadecanoyl, anteiso-C17) => CDP-1,2-dianteisoheptadecanoylglycerol (14-methyl-hexadecanoyl, anteiso-C17) + Diphosphate  (cytosol)
   Genes: HMPREF9332_RS04745

61. anteisoheptadecanoyl-CDPdiacylglycerolsn-glycerol-3-phosphate 3-phosphatidyltransferase, EC 2.7.8.5
   CDP-1,2-dianteisoheptadecanoylglycerol (14-methyl-hexadecanoyl, anteiso-C17) + Glycerol 3-phosphate => CMP + H+ + Phosphatidylglycerophosphate (14-methyl-hexadecanoyl, anteiso-C17)  (cytosol)

62. anteisoheptadecanoyl-Phosphatidylglycerophosphate phosphohydrolase, EC 3.1.3.27
   H2O + Phosphatidylglycerophosphate (14-methyl-hexadecanoyl, anteiso-C17) => Phosphatidylglycerol (14-methyl-hexadecanoyl, anteiso-C17) + phosphate  (cytosol)

63. anteisoheptadecanoyl-CDPdiacylglycerol-serine O-phosphatidyltransferase, EC 2.7.8.8
   CDP-1,2-dianteisoheptadecanoylglycerol (14-methyl-hexadecanoyl, anteiso-C17) + L-serine => CMP + H+ + Phosphatidylserine (14-methyl-hexadecanoyl, anteiso-C17)  (cytosol)
   Genes: HMPREF9332_RS05220

64. anteisoheptadecanoyl-phosphatidylserine decarboxylase, EC 4.1.1.65
   H+ + Phosphatidylserine (14-methyl-hexadecanoyl, anteiso-C17) => CO2 + Phosphatidylethanolamine (14-methyl-hexadecanoyl, anteiso-C17)  (cytosol)
   Genes: HMPREF9332_RS05215

65. anteisoheptadecanoyl-glycerol-3-phosphate O-acyltransferase, EC 2.3.1.15
   fa12coa,Anteiso-C17:0 CoA Anteisoheptadecanoyl-CoA + Glycerol 3-phosphate => 1-anteisoheptadecanoyl-sn-glycerol 3-phosphate (14-methyl-hexadecanoyl, anteiso-C17) + CoA  (cytosol)

66. CDP-diacylglycerol synthetase (n-C12:0), EC 2.7.7.41
   CTP + H+ + 1,2-didodecanoyl-sn-glycerol 3-phosphate => CDP-1,2-didodecanoylglycerol + Diphosphate  (cytosol)
   Genes: HMPREF9332_RS04745

67. Phosphatidylserine syntase (n-C12:0), EC 2.7.8.8
   CDP-1,2-didodecanoylglycerol + L-serine => CMP + H+ + phosphatidylserine (didodecanoyl, n-C12:0)  (cytosol)
   Genes: HMPREF9332_RS05220

68. Phosphatidylserine decarboxylase (n-C12:0), EC 4.1.1.65
   H+ + phosphatidylserine (didodecanoyl, n-C12:0) => CO2 + phosphatidylethanolamine (didodecanoyl, n-C12:0)  (cytosol)
   Genes: HMPREF9332_RS05215

69. 1-tetradecanoyl-sn-glycerol 3-phosphate O-acyltransferase (n-C14:0), EC 2.3.1.51
   1-tetradecanoyl-sn-glycerol 3-phosphate + Myristoyl-ACP (n-C14:0ACP) => acyl carrier protein + 1,2-ditetradecanoyl-sn-glycerol 3-phosphate  (cytosol)
   Genes: HMPREF9332_RS02640

70. 1-tetradec-7-enoyl-sn-glycerol 3-phosphate O-acyltransferase (n-C14:1), EC 2.3.1.51
   1-tetradec-7-enoyl-sn-glycerol 3-phosphate + cis-tetradec-7-enoyl-[acyl-carrier protein] (n-C14:1) => acyl carrier protein + 1,2-ditetradec-7-enoyl-sn-glycerol 3-phosphate  (cytosol)
   Genes: HMPREF9332_RS02640

71. CDP-diacylglycerol synthetase (n-C14:1), EC 2.7.7.41
   CTP + H+ + 1,2-ditetradec-7-enoyl-sn-glycerol 3-phosphate => CDP-1,2-ditetradec-7-enoylglycerol + Diphosphate  (cytosol)
   Genes: HMPREF9332_RS04745

72. Phosphatidylserine syntase (n-C14:1), EC 2.7.8.8
   CDP-1,2-ditetradec-7-enoylglycerol + L-serine => CMP + H+ + phosphatidylserine (ditetradec-7-enoyl, n-C14:1)  (cytosol)
   Genes: HMPREF9332_RS05220

73. Phosphatidylserine decarboxylase (n-C14:1), EC 4.1.1.65
   H+ + phosphatidylserine (ditetradec-7-enoyl, n-C14:1) => CO2 + phosphatidylethanolamine (ditetradec-7-enoyl, n-C14:1)  (cytosol)
   Genes: HMPREF9332_RS05215

74. 1-hexadecanoyl-sn-glycerol 3-phosphate O-acyltransferase (n-C16:0), EC 2.3.1.51
   1-hexadecanoyl-sn-glycerol 3-phosphate + Palmitoyl-ACP (n-C16:0ACP) => acyl carrier protein + 1,2-dihexadecanoyl-sn-glycerol 3-phosphate  (cytosol)
   Genes: HMPREF9332_RS02640

75. 1-hexadec-7-enoyl-sn-glycerol 3-phosphate O-acyltransferase (n-C16:1), EC 2.3.1.51
   1-hexadec-9-enoyl-sn-glycerol 3-phosphate + cis-hexadec-9-enoyl-[acyl-carrier protein] (n-C16:1) => acyl carrier protein + 1,2-dihexadec-9-enoyl-sn-glycerol 3-phosphate  (cytosol)
   Genes: HMPREF9332_RS02640

76. CDP-diacylglycerol synthetase (n-C16:1), EC 2.7.7.41
   CTP + H+ + 1,2-dihexadec-9-enoyl-sn-glycerol 3-phosphate => CDP-1,2-dihexadec-9-enoylglycerol + Diphosphate  (cytosol)
   Genes: HMPREF9332_RS04745

77. Phosphatidylserine syntase (n-C16:1), EC 2.7.8.8
   CDP-1,2-dihexadec-9-enoylglycerol + L-serine => CMP + H+ + phosphatidylserine (dihexadec-9-enoyl, n-C16:1)  (cytosol)
   Genes: HMPREF9332_RS05220

78. Phosphatidylserine decarboxylase (n-C16:1), EC 4.1.1.65
   H+ + phosphatidylserine (dihexadec-9-enoyl, n-C16:1) => CO2 + phosphatidylethanolamine (dihexadec-9enoyl, n-C16:1)  (cytosol)
   Genes: HMPREF9332_RS05215

79. 1-octadec-7-enoyl-sn-glycerol 3-phosphate O-acyltransferase (n-C18:1), EC 2.3.1.51
   1-octadec-11-enoyl-sn-glycerol 3-phosphate + cis-octadec-11-enoyl-[acyl-carrier protein] (n-C18:1) => acyl carrier protein + 1,2-dioctadec-11-enoyl-sn-glycerol 3-phosphate  (cytosol)
   Genes: HMPREF9332_RS02640

80. CDP-diacylglycerol synthetase (n-C18:1), EC 2.7.7.41
   CTP + H+ + 1,2-dioctadec-11-enoyl-sn-glycerol 3-phosphate => CDP-1,2-dioctadec-11-enoylglycerol + Diphosphate  (cytosol)
   Genes: HMPREF9332_RS04745

81. Phosphatidylserine syntase (n-C18:1), EC 2.7.8.8
   CDP-1,2-dioctadec-11-enoylglycerol + L-serine => CMP + H+ + phosphatidylserine (dioctadec-11-enoyl, n-C18:1)  (cytosol)
   Genes: HMPREF9332_RS05220

82. Phosphatidylserine decarboxylase (n-C18:1), EC 4.1.1.65
   H+ + phosphatidylserine (dioctadec-11-enoyl, n-C18:1) => CO2 + phosphatidylethanolamine (dioctadec-11-enoyl, n-C18:1)  (cytosol)
   Genes: HMPREF9332_RS05215

83. glycerol-3-phosphate acyltransferase (C18:0), EC 2.3.1.15
   Glycerol 3-phosphate + Octadecanoyl-ACP (n-C18:0ACP) => 1-octadecanoyl-sn-glycerol 3-phosphate + acyl carrier protein  (cytosol)

84. 1-octadecanoyl-sn-glycerol 3-phosphate O-acyltransferase (n-C18:0), EC 2.3.1.51
   1-octadecanoyl-sn-glycerol 3-phosphate + Octadecanoyl-ACP (n-C18:0ACP) => acyl carrier protein + 1,2-dioctadecanoyl-sn-glycerol 3-phosphate  (cytosol)
   Genes: HMPREF9332_RS02640

85. Glycerol-3-Phosphate Dehydrogenase (NAD), EC 1.1.1.94
   Glycerol 3-phosphate + NAD+ <=> Dihydroxyacetone phosphate + H+ + NADH  (cytosol)
   Genes: HMPREF9332_RS01670

86. Alkaline Phosphatase, EC 3.1.3.1
   Dihydroxyacetone phosphate + H2O => glycerone + phosphate  (cytosol)
   Genes: HMPREF9332_RS08310 or HMPREF9332_RS02455

87. glycerol-3-phosphate dehydrogenase (NADP), EC 1.1.1.94
   Glycerol 3-phosphate + NADP+ => Dihydroxyacetone phosphate + H+ + NADPH  (cytosol)
   Genes: HMPREF9332_RS01670

Genes: HMPREF9332_RS00345, HMPREF9332_RS02640, HMPREF9332_RS08310, HMPREF9332_RS02455, HMPREF9332_RS04960, HMPREF9332_RS00655, HMPREF9332_RS04745, HMPREF9332_RS01670, HMPREF9332_RS05215, HMPREF9332_RS05220

Subsystem: Glycerophospholipid metabolism